Phosphatidylethanolamine biosynthesis in Parerythrobacter jejuensis

Class: Phospholipid metabolism. Proteins placed by automatic annotation (unreviewed entries).

Sub-pathway: phosphatidylethanolamine from CDP-diacylglycerol
Step 2 of 2: phosphatidylserine decarboxylase (EC 4.1.1.65). Genes: psd (GRI94_04830, A0A845ANZ1), psd (GRI94_09405, A0A845AU48)
  a 1,2-diacyl-sn-glycero-3-phospho-L-serine + H(+) = a 1,2-diacyl-sn-glycero-3-phosphoethanolamine + CO2 [RHEA:20828]
